Target: A6IEA5
Organism: Rattus norvegicus (translated from human by orthology)
Evidence: text mining, prediction, high-throughput screens or automatic expansion of pathway diagrams; not curated as such by hand
Identifier: A6IEA5

Text-mined or predicted regulation:
Transcription factors without a cited paper, each regulates transcription of A6IEA5: A0A8I5ZMQ8 [ARACNe-GTEx, PAZAR, DoRothEA confidence D]; A6HTZ6, E2f6 [ENCODE-proximal]; E2f4, Egr1, Ets1, Hnf4a, Prdm14, Tfap2c, Zfp263 [PAZAR, DoRothEA confidence D]